EMBL GEMs Pelagirhabdus alkalitolerans S5: Anaplerotic Reactions
Organism: Pelagirhabdus alkalitolerans S5
5 reactions and 5 genes.
The model file names no subsystems; reactions are grouped by the subsystem or pathway that their identifiers have in BiGG, VMH, KEGG or MetaCyc, so a group may be only a fragment of its pathway.

reaction | equation | compartment | EC | gene rule | PMID
Malic enzyme (NAD) | L-Malate + NAD+ => CO2 + NADH + Pyruvate | cytosol | 1.1.1.39 | WP_090793956.1 | -
Malic enzyme (NADP) | L-Malate + NADP+ => CO2 + NADPH + Pyruvate | cytosol | 1.1.1.40 | WP_090793956.1 | -
Inorganic diphosphatase | H2O + Diphosphate => H+ + 2 Phosphate | cytosol | 3.6.1.1 | WP_090793350.1 or WP_090793946.1 or WP_090794893.1 | -
Inorganic triphosphatase | H2O + Inorganic triphosphate => H+ + Phosphate + Diphosphate | cytosol | 3.6.1.25 | WP_090794893.1 | -
Phosphoenolpyruvate carboxylase | CO2 + H2O + Phosphoenolpyruvate => H+ + Oxaloacetate + Phosphate | cytosol | 4.1.1.31 | WP_090796245.1 | -